Pathway: Fatty acid degradation - Xanthomonas vesicatoria
KEGG pathway xve00071
Organism: Xanthomonas vesicatoria (Prokaryotes > Bacteria > other Gammaproteobacteria > Xanthomonas)
Derived from the reference map by orthology, which does not show that the pathway is active here.
Class: Metabolism > Lipid metabolism

[beta-Oxidation (module M00087, complete in this genome)]
(1) Palmitoyl-CoA => trans-Hexadec-2-enoyl-CoA. Palmitoyl-CoA + FAD <=> trans-Hexadec-2-enoyl-CoA + FADH2 (R01279, EC 1.3.99.-). Catalysed by acyl-CoA dehydrogenase: fadE (BJD12_06115).
(2) trans-Hexadec-2-enoyl-CoA <=> (S)-3-Hydroxyhexadecanoyl-CoA. (S)-3-Hydroxyhexadecanoyl-CoA <=> trans-Hexadec-2-enoyl-CoA + H2O (R04738, EC 4.2.1.17). Catalysed by 3-hydroxyacyl-CoA dehydrogenase / enoyl-CoA hydratase / 3-hydroxybutyryl-CoA epimerase: BJD12_19960.
(3) (S)-3-Hydroxyhexadecanoyl-CoA <=> 3-Oxopalmitoyl-CoA. (S)-3-Hydroxyhexadecanoyl-CoA + NAD+ <=> 3-Oxopalmitoyl-CoA + NADH + H+ (R04737, EC 1.1.1.35). Catalysed by 3-hydroxyacyl-CoA dehydrogenase / enoyl-CoA hydratase / 3-hydroxybutyryl-CoA epimerase: BJD12_19960; 3-hydroxyacyl-CoA dehydrogenase: BJD12_01495.
(4) 3-Oxopalmitoyl-CoA <=> Tetradecanoyl-CoA + Acetyl-CoA. Tetradecanoyl-CoA + Acetyl-CoA <=> CoA + 3-Oxopalmitoyl-CoA (R03991, EC 2.3.1.16). Catalysed by acetyl-CoA acyltransferase: BJD12_01490.
(5) Tetradecanoyl-CoA => trans-Tetradec-2-enoyl-CoA. Tetradecanoyl-CoA + FAD <=> trans-Tetradec-2-enoyl-CoA + FADH2 (R03990, EC 1.3.99.-). Catalysed by acyl-CoA dehydrogenase: fadE.
(6) trans-Tetradec-2-enoyl-CoA <=> (S)-3-Hydroxytetradecanoyl-CoA. (S)-3-Hydroxytetradecanoyl-CoA <=> trans-Tetradec-2-enoyl-CoA + H2O (R04740, EC 4.2.1.17). Catalysed by 3-hydroxyacyl-CoA dehydrogenase / enoyl-CoA hydratase / 3-hydroxybutyryl-CoA epimerase: BJD12_19960.
(7) (S)-3-Hydroxytetradecanoyl-CoA <=> 3-Oxotetradecanoyl-CoA. (S)-3-Hydroxytetradecanoyl-CoA + NAD+ <=> 3-Oxotetradecanoyl-CoA + NADH (R04739, EC 1.1.1.35). Catalysed by 3-hydroxyacyl-CoA dehydrogenase / enoyl-CoA hydratase / 3-hydroxybutyryl-CoA epimerase: BJD12_19960; 3-hydroxyacyl-CoA dehydrogenase: BJD12_01495.
(8) 3-Oxotetradecanoyl-CoA <=> Lauroyl-CoA + Acetyl-CoA. Lauroyl-CoA + Acetyl-CoA <=> CoA + 3-Oxotetradecanoyl-CoA (R03858, EC 2.3.1.16). Catalysed by acetyl-CoA acyltransferase: BJD12_01490.
(9) Lauroyl-CoA => 2-trans-Dodecenoyl-CoA. Lauroyl-CoA + FAD <=> 2-trans-Dodecenoyl-CoA + FADH2 (R03857, EC 1.3.99.-). Catalysed by acyl-CoA dehydrogenase: fadE.
(10) 2-trans-Dodecenoyl-CoA <=> (S)-3-Hydroxydodecanoyl-CoA. (S)-3-Hydroxydodecanoyl-CoA <=> 2-trans-Dodecenoyl-CoA + H2O (R04170, EC 4.2.1.17). Catalysed by 3-hydroxyacyl-CoA dehydrogenase / enoyl-CoA hydratase / 3-hydroxybutyryl-CoA epimerase: BJD12_19960.
(11) (S)-3-Hydroxydodecanoyl-CoA <=> 3-Oxododecanoyl-CoA. (S)-3-Hydroxydodecanoyl-CoA + NAD+ <=> 3-Oxododecanoyl-CoA + NADH + H+ (R04741, EC 1.1.1.35). Catalysed by 3-hydroxyacyl-CoA dehydrogenase / enoyl-CoA hydratase / 3-hydroxybutyryl-CoA epimerase: BJD12_19960; 3-hydroxyacyl-CoA dehydrogenase: BJD12_01495.
(12) 3-Oxododecanoyl-CoA <=> Decanoyl-CoA + Acetyl-CoA. Decanoyl-CoA + Acetyl-CoA <=> CoA + 3-Oxododecanoyl-CoA (R04742, EC 2.3.1.16). Catalysed by acetyl-CoA acyltransferase: BJD12_01490.
(13) Decanoyl-CoA => trans-Dec-2-enoyl-CoA. Decanoyl-CoA + FAD <=> trans-Dec-2-enoyl-CoA + FADH2 (R04754, EC 1.3.99.-). Catalysed by acyl-CoA dehydrogenase: fadE.
(14) trans-Dec-2-enoyl-CoA <=> (S)-Hydroxydecanoyl-CoA. (S)-Hydroxydecanoyl-CoA <=> trans-Dec-2-enoyl-CoA + H2O (R04744, EC 4.2.1.17). Catalysed by 3-hydroxyacyl-CoA dehydrogenase / enoyl-CoA hydratase / 3-hydroxybutyryl-CoA epimerase: BJD12_19960.
(15) (S)-Hydroxydecanoyl-CoA <=> 3-Oxodecanoyl-CoA. (S)-Hydroxydecanoyl-CoA + NAD+ <=> 3-Oxodecanoyl-CoA + NADH + H+ (R04743, EC 1.1.1.35). Catalysed by 3-hydroxyacyl-CoA dehydrogenase: BJD12_01495.
(16) 3-Oxodecanoyl-CoA <=> Octanoyl-CoA + Acetyl-CoA. Octanoyl-CoA + Acetyl-CoA <=> CoA + 3-Oxodecanoyl-CoA (R03778, EC 2.3.1.16). Catalysed by acetyl-CoA acyltransferase: BJD12_01490.
(17) Octanoyl-CoA => trans-Oct-2-enoyl-CoA. Octanoyl-CoA + FAD <=> trans-Oct-2-enoyl-CoA + FADH2 (R03777, EC 1.3.99.-). Catalysed by acyl-CoA dehydrogenase: fadE.
(18) trans-Oct-2-enoyl-CoA <=> (S)-3-Hydroxyoctanoyl-CoA. (S)-3-Hydroxyoctanoyl-CoA <=> trans-Oct-2-enoyl-CoA + H2O (R04746, EC 4.2.1.17). Catalysed by 3-hydroxyacyl-CoA dehydrogenase / enoyl-CoA hydratase / 3-hydroxybutyryl-CoA epimerase: BJD12_19960.
(19) (S)-3-Hydroxyoctanoyl-CoA <=> 3-Oxooctanoyl-CoA. (S)-3-Hydroxyoctanoyl-CoA + NAD+ <=> 3-Oxooctanoyl-CoA + NADH + H+ (R04745, EC 1.1.1.35). Catalysed by 3-hydroxyacyl-CoA dehydrogenase / enoyl-CoA hydratase / 3-hydroxybutyryl-CoA epimerase: BJD12_19960; 3-hydroxyacyl-CoA dehydrogenase: BJD12_01495.
(20) 3-Oxooctanoyl-CoA <=> Hexanoyl-CoA + Acetyl-CoA. Hexanoyl-CoA + Acetyl-CoA <=> CoA + 3-Oxooctanoyl-CoA (R04747, EC 2.3.1.16). Catalysed by acetyl-CoA acyltransferase: BJD12_01490.
(21) Hexanoyl-CoA => trans-Hex-2-enoyl-CoA. Hexanoyl-CoA + FAD <=> trans-Hex-2-enoyl-CoA + FADH2 (R04751, EC 1.3.99.-). Catalysed by acyl-CoA dehydrogenase: fadE.
(22) trans-Hex-2-enoyl-CoA <=> (S)-Hydroxyhexanoyl-CoA. (S)-Hydroxyhexanoyl-CoA <=> trans-Hex-2-enoyl-CoA + H2O (R04749, EC 4.2.1.17). Catalysed by 3-hydroxyacyl-CoA dehydrogenase / enoyl-CoA hydratase / 3-hydroxybutyryl-CoA epimerase: BJD12_19960.
(23) (S)-Hydroxyhexanoyl-CoA <=> 3-Oxohexanoyl-CoA. (S)-Hydroxyhexanoyl-CoA + NAD+ <=> 3-Oxohexanoyl-CoA + NADH + H+ (R04748, EC 1.1.1.35). Catalysed by 3-hydroxyacyl-CoA dehydrogenase / enoyl-CoA hydratase / 3-hydroxybutyryl-CoA epimerase: BJD12_19960; 3-hydroxyacyl-CoA dehydrogenase: BJD12_01495.
(24) 3-Oxohexanoyl-CoA <=> Butanoyl-CoA + Acetyl-CoA. Acetyl-CoA + Butanoyl-CoA <=> CoA + 3-Oxohexanoyl-CoA (R01177, EC 2.3.1.16, 2.3.1.9). Catalysed by acetyl-CoA C-acetyltransferase: BJD12_13635, BJD12_20125; acetyl-CoA acyltransferase: BJD12_01490.
(25) Butanoyl-CoA => Crotonoyl-CoA. Butanoyl-CoA + FAD <=> FADH2 + Crotonoyl-CoA (R01175, EC 1.3.99.-). Catalysed by acyl-CoA dehydrogenase: fadE.
(26) Crotonoyl-CoA <=> (S)-3-Hydroxybutanoyl-CoA. (S)-3-Hydroxybutanoyl-CoA <=> Crotonoyl-CoA + H2O (R03026, EC 4.2.1.17). Catalysed by 3-hydroxyacyl-CoA dehydrogenase / enoyl-CoA hydratase / 3-hydroxybutyryl-CoA epimerase: BJD12_19960.
(27) (S)-3-Hydroxybutanoyl-CoA <=> Acetoacetyl-CoA. (S)-3-Hydroxybutanoyl-CoA + NAD+ <=> Acetoacetyl-CoA + NADH + H+ (R01975, EC 1.1.1.35). Catalysed by 3-hydroxyacyl-CoA dehydrogenase / enoyl-CoA hydratase / 3-hydroxybutyryl-CoA epimerase: BJD12_19960; 3-hydroxyacyl-CoA dehydrogenase: BJD12_01495.
(28) Acetoacetyl-CoA <=> Acetyl-CoA. 2 Acetyl-CoA <=> CoA + Acetoacetyl-CoA (R00238, EC 2.3.1.16, 2.3.1.9). Catalysed by acetyl-CoA C-acetyltransferase: BJD12_13635, BJD12_20125; acetyl-CoA acyltransferase: BJD12_01490.

[Further reactions]
Hexadecanoic acid <=> Palmitoyl-CoA. ATP + Hexadecanoic acid + CoA <=> AMP + Palmitoyl-CoA + Diphosphate (R01280, EC 6.2.1.3). Catalysed by long-chain-fatty-acid---CoA ligase: BJD12_00815.
(S)-3-Hydroxybutanoyl-CoA <=> (R)-3-Hydroxybutanoyl-CoA (R03276, EC 5.1.2.3). Catalysed by 3-hydroxyacyl-CoA dehydrogenase / enoyl-CoA hydratase / 3-hydroxybutyryl-CoA epimerase: BJD12_19960.
Glutaryl-CoA => Crotonoyl-CoA. Glutaryl-CoA + FAD <=> FADH2 + Crotonoyl-CoA + CO2 (R02487, EC 1.3.8.6). Catalysed by glutaryl-CoA dehydrogenase: BJD12_20800.
Primary alcohol <=> Aldehyde. Primary alcohol + NAD+ <=> Aldehyde + NADH + H+ (R00623, EC 1.1.1.1). Catalysed by S-(hydroxymethyl)glutathione dehydrogenase / alcohol dehydrogenase: BJD12_08570, BJD12_16110; alcohol dehydrogenase, propanol-preferring: BJD12_13140.
Aldehyde <=> Fatty acid. Aldehyde + NAD+ + H2O <=> Fatty acid + NADH + H+ (R00631, EC 1.2.1.3). Catalysed by aldehyde dehydrogenase (NAD+): BJD12_17325.

[Modules complete in this genome]
beta-Oxidation, acyl-CoA synthesis (M00086)
beta-Oxidation (M00087)
